A KEGG organism pathway
Organism: Capnocytophaga ochracea (Prokaryotes > Bacteria > Bacteroidota > Capnocytophaga)
Projected from a reference pathway through KEGG orthologs, so not all of it need apply to this organism.
Only part of this genome's gene assignments is listed here.

## Reactions
* L-Aspartate => 4-Phospho-L-aspartate. ATP + L-Aspartate <=> ADP + 4-Phospho-L-aspartate (R00480, EC 2.7.2.4). Catalysed by aspartate kinase: Coch_0283; bifunctional aspartokinase / homoserine dehydrogenase 1: Coch_0411.
* Sulfate => Adenylyl sulfate. ATP + Sulfate <=> Diphosphate + Adenylyl sulfate (R00529, EC 2.7.7.4). Catalysed by sulfate adenylyltransferase subunit 1: Coch_1491; sulfate adenylyltransferase subunit 2: Coch_0801.
* Pyruvate + L-Aspartate 4-semialdehyde => (2S,4S)-4-Hydroxy-2,3,4,5-tetrahydrodipicolinate. L-Aspartate 4-semialdehyde + Pyruvate <=> (2S,4S)-4-Hydroxy-2,3,4,5-tetrahydrodipicolinate + H2O (R10147, EC 4.3.3.7). Catalysed by 4-hydroxy-tetrahydrodipicolinate synthase: Coch_1790.
* (2S,4S)-4-Hydroxy-2,3,4,5-tetrahydrodipicolinate => 2,3,4,5-Tetrahydrodipicolinate. 2,3,4,5-Tetrahydrodipicolinate + NAD+ + H2O <=> (2S,4S)-4-Hydroxy-2,3,4,5-tetrahydrodipicolinate + NADH + H+ (R04198, EC 1.17.1.8). Catalysed by 4-hydroxy-tetrahydrodipicolinate reductase: Coch_1812.
* (2S,4S)-4-Hydroxy-2,3,4,5-tetrahydrodipicolinate => 2,3,4,5-Tetrahydrodipicolinate. 2,3,4,5-Tetrahydrodipicolinate + NADP+ + H2O <=> (2S,4S)-4-Hydroxy-2,3,4,5-tetrahydrodipicolinate + NADPH + H+ (R04199, EC 1.17.1.8). Catalysed by 4-hydroxy-tetrahydrodipicolinate reductase: Coch_1812.

## Other genes on the map
* Coch_1863: aspartate-semialdehyde dehydrogenase [K00133; EC 1.2.1.11]

This pathway is Monobactam biosynthesis - Capnocytophaga ochracea.
KEGG pathway coc00261
Class: Metabolism > Biosynthesis of other secondary metabolites
